Tetrahydrofolate biosynthesis in Actinomadura hallensis

Class: Cofactor biosynthesis. Proteins placed by automatic annotation (unreviewed entries).

Sub-pathway: 2-amino-4-hydroxy-6-hydroxymethyl-7,8-dihydropteridine diphosphate from 7,8-dihydroneopterin triphosphate
Step 3 of 4: dihydroneopterin aldolase (EC 4.1.2.25). Genes: FHX41_5622 (A0A543IMM8)
  7,8-dihydroneopterin = 6-hydroxymethyl-7,8-dihydropterin + glycolaldehyde [RHEA:10540]
Step 4 of 4: 2-amino-4-hydroxy-6-hydroxymethyldihydropteridine diphosphokinase (EC 2.7.6.3). Genes: FHX41_5621 (A0A543IMN2)
  6-hydroxymethyl-7,8-dihydropterin + ATP = (7,8-dihydropterin-6-yl)methyl diphosphate + AMP + H(+) [RHEA:11412]

Sub-pathway: 7,8-dihydrofolate from 2-amino-4-hydroxy-6-hydroxymethyl-7,8-dihydropteridine diphosphate and 4-aminobenzoate
Step 1 of 2: dihydropteroate synthase (EC 2.5.1.15). Genes: FHX41_5624 (A0A543IMN5)
  (7,8-dihydropterin-6-yl)methyl diphosphate + 4-aminobenzoate = 7,8-dihydropteroate + diphosphate [RHEA:19949]

Not placed at a step:
Other members. Genes: FHX41_2680 (A0A543IEL9)
